1D-myo-inositol hexakisphosphate biosynthesis IV (Dictyostelium) in Pylaiella littoralis
Subsystem of phaeogem Pylaiella littoralis, a genome-scale metabolic model of Pylaiella littoralis. It holds 4 reactions and 7 genes.

- D-glucopyranose 6-phosphate → 1D-myo-inositol 3-monophosphate in the cytosol. 1D-myo-inositol-3-phosphate lyase (isomerizing), encoded by (P_littoralis_Contig127_16_1) or (P_littoralis_Contig750_32_1).
- D-myo-inositol (3,4,6)-trisphosphate + ATP → D-myo-inositol (1,3,4,6)-tetrakisphosphate + ADP + H+ in the cytosol. RXN-10984, encoded by (P_littoralis_Contig217_77_2) or (P_littoralis_Contig18_123_3).
- D-myo-inositol (1,3,4,6)-tetrakisphosphate + ATP → H+ + D-myo-inositol 1,3,4,5,6-pentakisphosphate + ADP in the cytosol. ATP:1D-myo-inositol-1,3,4,6-tetrakisphosphate 5-phosphotransferase, encoded by P_littoralis_Contig29_95_3.
- ATP + D-myo-inositol 1,3,4,5,6-pentakisphosphate → ADP + phytate + H+ in the cytosol. ATP:1D-myo-inositol 1,3,4,5,6-pentakisphosphate 2-phosphotransferase, encoded by (P_littoralis_Contig118_76_3) or (P_littoralis_Contig305_68_1).